L-serine biosynthesis in Tindallia magadiensis

Class: Amino-acid biosynthesis. Proteins placed by automatic annotation (unreviewed entries).

Sub-pathway: L-serine from 3-phospho-D-glycerate
Step 1 of 3: phosphoglycerate dehydrogenase (EC 1.1.1.95); 2-oxoglutarate reductase (EC 1.1.1.399). Genes: SAMN05192551_1047 (A0A1I3DLY3)
  (2R)-3-phosphoglycerate + NAD(+) = 3-phosphooxypyruvate + NADH + H(+) [RHEA:12641]
  (R)-2-hydroxyglutarate + NAD(+) = 2-oxoglutarate + NADH + H(+) [RHEA:49612]
